# Protein biosynthesis > ribosome biogenesis > small ribosomal subunit (SSU) > SSU processome > pre-40S ribosomal subunit nuclear assembly > UtpB module > assembly factor (PWP2/UTP1)

Organism: Physcomitrium patens
Source: MapMan bin assignment (MapMan store resource 542)

Genes assigned to this bin (1):
- pp3c7_9990v3.1

Identifier: 17.1.3.2.1.3.5
Parent bin: Protein biosynthesis > ribosome biogenesis > small ribosomal subunit (SSU) > SSU processome > pre-40S ribosomal subunit nuclear assembly > UtpB module
